Organism: Rhizobium johnstonii 3841. Proteins placed by automatic annotation (unreviewed entries).

Member: UDP-glucose 4-epimerase (EC 5.1.3.2). Genes: exoB (RL4658, Q1MA98), RL0604 (Q1MLQ6), RL0559 (Q1MLV1), RL0078 (Q1MN86)
  UDP-alpha-D-glucose = UDP-alpha-D-galactose [RHEA:22168]

Pathway: galactose metabolism (carbohydrate metabolism) in Rhizobium johnstonii 3841.
